MapMan bin: Nucleotide metabolism > pyrimidines > de novo biosynthesis > UMP synthase
Species: Tarenaya hassleriana
Database: MapMan bin assignment (PLAZA 5.0)
Identifier: 6.2.1.5
Parent bin: Nucleotide metabolism > pyrimidines > de novo biosynthesis

Genes assigned to this bin (1):
- THA.LOC104824191
